Pathway: Aminoacyl-tRNA biosynthesis - Pelagerythrobacter marinus
KEGG pathway pmas00970
Organism: Pelagerythrobacter marinus (Prokaryotes > Bacteria > Alphaproteobacteria > Pelagerythrobacter)
The steps and any description are KEGG's general ones. This genome's genes are matched to them by orthology.
Only part of this genome's gene assignments is listed here.
Class: Genetic Information Processing > Translation

Reactions:
* L-Tyrosine => L-Tyrosyl-tRNA(Tyr). ATP + L-Tyrosine + tRNA(Tyr) <=> AMP + Diphosphate + L-Tyrosyl-tRNA(Tyr) (R02918, EC 6.1.1.1). Catalysed by tyrosyl-tRNA synthetase: tyrS (NCF86_05350).
* L-Alanine => L-Alanyl-tRNA. ATP + L-Alanine + tRNA(Ala) <=> AMP + Diphosphate + L-Alanyl-tRNA (R03038, EC 6.1.1.7). Catalysed by alanyl-tRNA synthetase: alaS (NCF86_03010).
* L-Arginine => L-Arginyl-tRNA(Arg). ATP + L-Arginine + tRNA(Arg) <=> AMP + Diphosphate + L-Arginyl-tRNA(Arg) (R03646, EC 6.1.1.19). Catalysed by arginyl-tRNA synthetase: argS (NCF86_02040).
* L-Asparaginyl-tRNA(Asn) => L-Aspartyl-tRNA(Asn). L-Asparaginyl-tRNA(Asn) + L-Glutamate + Orthophosphate + ADP <=> L-Aspartyl-tRNA(Asn) + L-Glutamine + ATP + H2O (R04212, EC 6.3.5.6). Catalysed by aspartyl-tRNA(Asn)/glutamyl-tRNA(Gln) amidotransferase subunit A: gatA (NCF86_01890); aspartyl-tRNA(Asn)/glutamyl-tRNA(Gln) amidotransferase subunit B: gatB (NCF86_01900); aspartyl-tRNA(Asn)/glutamyl-tRNA(Gln) amidotransferase subunit C: gatC (NCF86_01885).
* L-Cysteine => L-Cysteinyl-tRNA(Cys). ATP + L-Cysteine + tRNA(Cys) <=> AMP + Diphosphate + L-Cysteinyl-tRNA(Cys) (R03650, EC 6.1.1.16). Catalysed by cysteinyl-tRNA synthetase: cysS (NCF86_02510).
* Glutaminyl-tRNA => L-Glutamyl-tRNA(Gln). Glutaminyl-tRNA + L-Glutamate + Orthophosphate + ADP <=> L-Glutamyl-tRNA(Gln) + L-Glutamine + ATP + H2O (R03905, EC 6.3.5.7). Catalysed by aspartyl-tRNA(Asn)/glutamyl-tRNA(Gln) amidotransferase subunit A: gatA; aspartyl-tRNA(Asn)/glutamyl-tRNA(Gln) amidotransferase subunit B: gatB; aspartyl-tRNA(Asn)/glutamyl-tRNA(Gln) amidotransferase subunit C: gatC.
* Glycine => Glycyl-tRNA(Gly). ATP + Glycine + tRNA(Gly) <=> AMP + Diphosphate + Glycyl-tRNA(Gly) (R03654, EC 6.1.1.14). Catalysed by glycyl-tRNA synthetase alpha chain: NCF86_05285; glycyl-tRNA synthetase beta chain: glyS (NCF86_05290).
* L-Histidine => L-Histidyl-tRNA(His). ATP + L-Histidine + tRNA(His) <=> AMP + Diphosphate + L-Histidyl-tRNA(His) (R03655, EC 6.1.1.21). Catalysed by histidyl-tRNA synthetase: hisS (NCF86_11050).
* L-Isoleucine => L-Isoleucyl-tRNA(Ile). ATP + L-Isoleucine + tRNA(Ile) <=> AMP + Diphosphate + L-Isoleucyl-tRNA(Ile) (R03656, EC 6.1.1.5). Catalysed by isoleucyl-tRNA synthetase: ileS (NCF86_12425).
* L-Leucine => L-Leucyl-tRNA. ATP + L-Leucine + tRNA(Leu) <=> AMP + Diphosphate + L-Leucyl-tRNA (R03657, EC 6.1.1.4). Catalysed by leucyl-tRNA synthetase: leuS (NCF86_13360).
* L-Lysine => L-Lysyl-tRNA. ATP + L-Lysine + tRNA(Lys) <=> AMP + Diphosphate + L-Lysyl-tRNA (R03658, EC 6.1.1.6). Catalysed by lysyl-tRNA synthetase, class I: NCF86_06630; lysyl-tRNA synthetase, class II: lysS (NCF86_16860).
* L-Methionine => L-Methionyl-tRNA. ATP + L-Methionine + tRNA(Met) <=> AMP + Diphosphate + L-Methionyl-tRNA (R03659, EC 6.1.1.10). Catalysed by methionyl-tRNA synthetase: metG (NCF86_05680).
* L-Methionyl-tRNA + 10-Formyltetrahydrofolate <=> Tetrahydrofolate + N-Formylmethionyl-tRNA (R03940, EC 2.1.2.9). Catalysed by methionyl-tRNA formyltransferase: fmt (NCF86_07695).
* L-Phenylalanine => L-Phenylalanyl-tRNA(Phe). ATP + L-Phenylalanine + tRNA(Phe) <=> AMP + Diphosphate + L-Phenylalanyl-tRNA(Phe) (R03660, EC 6.1.1.20). Catalysed by phenylalanyl-tRNA synthetase alpha chain: pheS (NCF86_12180); phenylalanyl-tRNA synthetase beta chain: pheT (NCF86_12175).
* L-Proline => L-Prolyl-tRNA(Pro). ATP + L-Proline + tRNA(Pro) <=> AMP + Diphosphate + L-Prolyl-tRNA(Pro) (R03661, EC 6.1.1.15). Catalysed by prolyl-tRNA synthetase: proS (NCF86_05545).
* L-Serine => L-Seryl-tRNA(Ser). ATP + L-Serine + tRNA(Ser) <=> AMP + Diphosphate + L-Seryl-tRNA(Ser) (R03662, EC 6.1.1.11). Catalysed by seryl-tRNA synthetase: serS (NCF86_01480).
* L-Threonine => L-Threonyl-tRNA(Thr). ATP + L-Threonine + tRNA(Thr) <=> AMP + Diphosphate + L-Threonyl-tRNA(Thr) (R03663, EC 6.1.1.3). Catalysed by threonyl-tRNA synthetase: thrS (NCF86_13460).
* L-Tryptophan => L-Tryptophanyl-tRNA(Trp). ATP + L-Tryptophan + tRNA(Trp) <=> AMP + Diphosphate + L-Tryptophanyl-tRNA(Trp) (R03664, EC 6.1.1.2). Catalysed by tryptophanyl-tRNA synthetase: trpS (NCF86_15030).
* L-Valine => L-Valyl-tRNA(Val). ATP + L-Valine + tRNA(Val) <=> AMP + Diphosphate + L-Valyl-tRNA(Val) (R03665, EC 6.1.1.9). Catalysed by valyl-tRNA synthetase: NCF86_01825.
* L-Aspartate => L-Aspartyl-tRNA(Asp). tRNA(Asp) + L-Aspartate + ATP <=> L-Aspartyl-tRNA(Asp) + Diphosphate + AMP (R05577, EC 6.1.1.12). Catalysed by aspartyl-tRNA synthetase: aspS (NCF86_04060).
* L-Glutamate => L-Glutamyl-tRNA(Glu). tRNA(Glu) + L-Glutamate + ATP <=> L-Glutamyl-tRNA(Glu) + Diphosphate + AMP (R05578, EC 6.1.1.17). Catalysed by glutamyl-tRNA synthetase: gltX (NCF86_07965), gltX (NCF86_10905).
* L-Serine => L-Seryl-tRNA(Sec). ATP + L-Serine + tRNA(Sec) <=> AMP + Diphosphate + L-Seryl-tRNA(Sec) (R08218, EC 6.1.1.11). Catalysed by seryl-tRNA synthetase: serS.

Other genes on the map:
* NCF86_00485: tRNA-Cys [K14222]
* NCF86_02855: tRNA-Gln [K14223]
* NCF86_06295: tRNA-His [K14226]
* NCF86_15535: tRNA-Met [K14230]
* NCF86_00685: tRNA-Trp [K14235]
